Organism: Musicola paradisiaca Ech703. Proteins placed by automatic annotation (unreviewed entries).

Sub-pathway: 5-aminolevulinate from L-glutamyl-tRNA(Glu)
Step 1 of 2: glutamyl-tRNA reductase (EC 1.2.1.70). Genes: hemA (Dd703_1855, C6C538)
  (S)-4-amino-5-oxopentanoate + tRNA(Glu) + NADP(+) = L-glutamyl-tRNA(Glu) + NADPH + H(+) [RHEA:12344]
Step 2 of 2: glutamate-1-semialdehyde 2,1-aminomutase (EC 5.4.3.8). Genes: hemL (Dd703_2811, C6CB60)
  (S)-4-amino-5-oxopentanoate = 5-aminolevulinate [RHEA:14265]

Sub-pathway: coproporphyrinogen-III from 5-aminolevulinate
Step 1 of 4: porphobilinogen synthase (EC 4.2.1.24). Genes: Dd703_3756 (C6C4V3)
  2 5-aminolevulinate = porphobilinogen + 2 H2O + H(+) [RHEA:24064]
Step 2 of 4: hydroxymethylbilane synthase (EC 2.5.1.61). Genes: hemC (Dd703_0228, C6C7C7)
  4 porphobilinogen + H2O = hydroxymethylbilane + 4 NH4(+) [RHEA:13185]
Step 3 of 4: uroporphyrinogen-III synthase (EC 4.2.1.75). Genes: Dd703_0227 (C6C7C6)
  hydroxymethylbilane = uroporphyrinogen III + H2O [RHEA:18965]
Step 4 of 4: uroporphyrinogen decarboxylase (EC 4.1.1.37). Genes: hemE (Dd703_3713, C6C4R1)
  uroporphyrinogen III + 4 H(+) = coproporphyrinogen III + 4 CO2 [RHEA:19865]

Sub-pathway: protoporphyrinogen-IX from coproporphyrinogen-III (AdoMet route)
Step 1 of 1: coproporphyrinogen dehydrogenase (EC 1.3.98.3). Genes: Dd703_3964 (C6C6A8)
  coproporphyrinogen III + 2 S-adenosyl-L-methionine = protoporphyrinogen IX + 2 5'-deoxyadenosine + 2 L-methionine + 2 CO2 [RHEA:15425]

Sub-pathway: protoporphyrinogen-IX from coproporphyrinogen-III (O2 route)
Step 1 of 1: coproporphyrinogen oxidase (EC 1.3.3.3). Genes: hemF (Dd703_3211, C6CDA3)
  coproporphyrinogen III + O2 + 2 H(+) = protoporphyrinogen IX + 2 CO2 + 2 H2O [RHEA:18257]

Sub-pathway: protoporphyrin-IX from protoporphyrinogen-IX
Step 1 of 1: protoporphyrinogen IX dehydrogenase (quinone) (EC 1.3.5.3). Genes: hemG (Dd703_3743, C6C4U0)
  protoporphyrinogen IX + 3 a quinone = protoporphyrin IX + 3 a quinol [RHEA:65032]
  protoporphyrinogen IX + 3 a menaquinone = protoporphyrin IX + 3 a menaquinol [RHEA:27409]
  protoporphyrinogen IX + 3 a ubiquinone = protoporphyrin IX + 3 a ubiquinol [RHEA:63936]

Pathway: protoporphyrin-IX biosynthesis (porphyrin-containing compound metabolism) in Musicola paradisiaca Ech703.
